(S)-allantoin degradation in Planotetraspora thailandica

Class: Nitrogen metabolism. Proteins placed by automatic annotation (unreviewed entries).

Sub-pathway: (S)-ureidoglycolate from allantoate (aminidohydrolase route)
Step 1 of 1: allantoicase (EC 3.5.3.4). Genes: alc_1 (Pth03_22460, A0A8J3XT15), alc_2 (Pth03_66870, A0A8J3XZZ1)
  allantoate + H2O = (S)-ureidoglycolate + urea [RHEA:11016]
